Organism: Mus musculus (translated from human by orthology)

Regulation collected from pathway and interaction resources:
1. Dkk1 (Dickkopf-related protein 1) inhibits [this gene product] [ACSN, CellChatDB-cofactors; PMID 11448771, 17804805, 22807036]
2. Wif1 (Wnt inhibitory factor 1) inhibits [this gene product] [CellChatDB-cofactors, CellPhoneDB, NetPath, Wang; PMID 19755491]
3. Signalling regulators without a cited paper, each inhibits [this gene product]: Cer1, Sfrp1, Sfrp2, Sfrp4, Sfrp5 [CellChatDB-cofactors, CellPhoneDB, Wang]; Dkk2, Dkk4, Draxin, Igfbp4, Notum, Serpinf1, Sost, Sostdc1 [CellChatDB-cofactors]; Frzb [CellChatDB-cofactors, CellPhoneDB]
4. Signalling regulators without a cited paper, each activates [this gene product]: Gli1, Gli2, Gli3 [Wang]; Porcn [CellChatDB-cofactors, Wang]; Rspo1, Rspo2, Rspo3, Rspo4 [CellChatDB-cofactors]

Target: Wnt9a
Identifier: Q8R5M2
Protein name: Protein Wnt-9a